# Protein modification > acetylation > NatB N-terminal acetylase complex

Organism: Punica granatum
Source: MapMan bin assignment (PLAZA 5.0)

Protein modification > acetylation > NatB N-terminal acetylase complex > catalytic component NAA20 (1):
PGR044G1983

Protein modification > acetylation > NatB N-terminal acetylase complex > auxiliary component NAA25 (1):
- PGR102G0105

Identifier: 18.2.2
Parent bin: Protein modification > acetylation
Child terms with annotated genes: Protein modification > acetylation > NatB N-terminal acetylase complex > catalytic component NAA20 (1); Protein modification > acetylation > NatB N-terminal acetylase complex > auxiliary component NAA25 (1)
